A KEGG organism pathway
Organism: Draconibacterium halophilum (Prokaryotes > Bacteria > Bacteroidota > Draconibacterium)
Genes are placed on KEGG's reference pathway by orthology. The organism may not use every step.
Only part of this genome's gene assignments is listed here.

Genes
  ffs (G0Q07_08365): signal recognition particle 4.5S RNA [K01983]
  secA (G0Q07_10825): preprotein translocase subunit SecA [K03070; EC 7.4.2.8]
  secE (G0Q07_17530): preprotein translocase subunit SecE [K03073]
  secG (G0Q07_18400): preprotein translocase subunit SecG [K03075]
  secY (G0Q07_06385): preprotein translocase subunit SecY [K03076]
  lepB (G0Q07_13705): signal peptidase I [K03100; EC 3.4.21.89]
  ffh (G0Q07_14630): signal recognition particle subunit SRP54 [K03106; EC 3.6.5.4]
  ftsY (G0Q07_10775): fused signal recognition particle receptor [K03110]
  tatC (G0Q07_03785): sec-independent protein translocase protein TatC [K03118]
  yajC (G0Q07_08585): preprotein translocase subunit YajC [K03210]
  yidC (G0Q07_11090): YidC/Oxa1 family membrane protein insertase [K03217]
  G0Q07_03700: protein translocase subunit SecDF [K12257]

This pathway is Protein export - Draconibacterium halophilum.
KEGG pathway drc03060
Class: Genetic Information Processing > Folding, sorting and degradation

The protein export is the active transport of proteins from the cytoplasm to the exterior of the cell, or to the periplasmic compartment in Gram-negative bacteria. The sec dependent pathway is the general protein export system that transports newly synthesized proteins into or across the cell membrane. The translocation channel is formed from a conserved trimeric membrane protein complex, called the Sec61/SecY complex. The twin-arginine translocation (Tat) pathway is another protein transport system that transports folded proteins in bacteria, archaea, and chloroplasts. Many Tat systems comprise three functionally different membrane proteins, TatA, TatB, and TatC, but TatA and TatE seem to have overlapping functions, with TatA having by far the more important role.
